Pyrroloquinoline quinone biosynthesis in Phyllobacterium trifolii

Class: Cofactor biosynthesis. Proteins placed by automatic annotation (unreviewed entries).

Member: pyrroloquinoline-quinone synthase (EC 1.3.3.11). Genes: pqqC (FHS21_002441, A0A839U6B1)
  6-(2-amino-2-carboxyethyl)-7,8-dioxo-1,2,3,4,7,8-hexahydroquinoline-2,4-dicarboxylate + 3 O2 = pyrroloquinoline quinone + 2 H2O2 + 2 H2O + H(+) [RHEA:10692]
Member: PqqA peptide cyclase (EC 1.21.98.4). Genes: pqqE (FHS21_002443, A0A839UCE6)
  [PQQ precursor protein] + S-adenosyl-L-methionine = E-Y cross-linked-[PQQ precursor protein] + 5'-deoxyadenosine + L-methionine + H(+) [RHEA:56836]
Other members. Genes: pqqB (FHS21_002440, A0A839U4N1), FHS21_002442 (A0A839U5M1)
